AGORA2 Bacteroides fluxus YIT 12057: Reactions with no subsystem
Organism: Bacteroides fluxus YIT 12057
12 reactions and 4 genes.

1. ATP synthase (four protons for one ATP), periplasmatic (ATPS4pp)
   ADP [cytosol] + 4 proton [periplasm] + hydrogenphosphate [cytosol] → ATP [cytosol] + Water [cytosol] + 3 proton [cytosol]

2. cytochrome oxidase bd (ubiquinol-8: 2 protons), periplasmatic (CYTBDpp)
   2 proton [cytosol] + 0.5 O2 [cytosol] + Ubiquinol-8 [cytosol] → Water [cytosol] + 2 proton [periplasm] + Ubiquinone-8 [cytosol]

3. Fe2 NAD oxidoreductase (FE2DH)
   2 Fe2+ + proton + Nicotinamide adenine dinucleotide ⇌ 2 Fe3+ + Nicotinamide adenine dinucleotide - reduced  (cytosol)
   Genes: g.3281.peg.3338
   MetaNetX MNXR7459

4. biomass311
   0.0030965 10-Formyltetrahydrofolate + 0.0030965 2-Demethylmenaquinone 8 + 0.0030965 5-Methyltetrahydrofolate + 0.0030965 acyl carrier protein + 0.025011 Peptidoglycan polymer (n subunits) + 0.0030965 Adenosylcobalamin + 0.42793 L-alanine + 0.0030965 S-Adenosyl-L-methionine + 0.2467 L-arginine + 0.20083 L-asparagine + 0.20083 L-aspartate + 40.1102 ATP + 0.0030965 calcium(2+) + 0.0030965 Chloride + 0.010648 cardiolipin (tetraoctadecanoyl, n-C18:0) + 0.010648 cardiolipin (14-methyl-hexadecanoyl, anteiso-C17) + 0.010648 cardiolipin (15-methyl-hexadecanoyl, iso-C17) + 0.0030965 Coenzyme A + 0.0030965 Co2+ + 0.025011 core oligosaccharide lipid A + 0.084104 CTP + 0.0030965 Cu2+ + 0.076146 L-cysteine + 0.01744 dATP + 0.014603 dCTP + 0.014603 dGTP + DNA replication + 0.02504 dTDP-L-rhamnose + 0.01744 dTTP + 0.0030965 Flavin adenine dinucleotide oxidized + 0.0030965 Fe2+ + 0.0030965 Fe3+ + 0.21909 L-glutamine + 0.21909 L-glutamate + 0.50987 Glycine + 0.0030965 Reduced glutathione + 0.13541 GTP + 35.5403 Water + 0.079264 L-histidine + 0.2418 L-isoleucine + 0.0030965 potassium + 0.02504 KDO(2)-lipid IV(A) with laurate + 0.37539 L-leucine + 0.28544 L-lysine + 0.1278 L-methionine + 0.0030965 magnesium + 0.0030965 Mn2+ + 0.0030965 Menaquinone 8 + 0.0030965 Nicotinamide adenine dinucleotide + 0.0030965 Nicotinamide adenine dinucleotide phosphate + 0.010648 phosphatidylethanolamine (dioctadecanoyl, n-C18:0) + 0.010648 Phosphatidylethanolamine (14-methyl-hexadecanoyl, anteiso-C17) + 0.010648 Phosphatidylethanolamine (15-methyl-hexadecanoyl, iso-C17) + 0.010648 Phosphatidylglycerol (dioctadecanoyl, n-C18:0) + 0.010648 Phosphatidylglycerol (14-methyl-hexadecanoyl, anteiso-C17) + 0.010648 Phosphatidylglycerol (15-methyl-hexadecanoyl, iso-C17) + 0.15452 L-phenylalanine + 0.0030965 Protoheme + 0.18435 L-proline + Protein biosynthesis + 0.0030965 Putrescine + 0.0030965 Pyridoxal 5-phosphate + 0.0030965 Ubiquinone-8 + 0.0030965 Riboflavin + RNA transcription + 0.17946 L-serine + 0.0030965 Siroheme + 0.0030965 sulfate + 0.0030965 Spermidine + 0.0030965 5,6,7,8-Tetrahydrofolate + 0.0030965 Thiamine diphosphate + 0.21107 L-threonine + 0.047202 L-tryptophan + 0.12068 L-tyrosine + 0.025011 Undecaprenyl diphosphate + 0.090832 UTP + 0.35223 L-valine + 0.0030965 Zinc → 0.025011 Peptidoglycan polymer (n-1 subunits) + 40 ADP + 0.0030965 apoprotein + Produced biomass + 0.0030965 Cobinamide + 0.0030965 5,6-Dimethylbenzimidazole + 40 proton + 39.9969 hydrogenphosphate + 0.4846 Diphosphate  (cytosol)

5. flavin reductase (NAD) (FLVRx), EC 1.5.1.36, 1.5.1.41
   proton + Nicotinamide adenine dinucleotide - reduced + Riboflavin → Nicotinamide adenine dinucleotide + Reduced riboflavin  (cytosol)
   Genes: g.3281.peg.688
   MetaNetX MNXR82867

6. hydrogen:ferredoxin oxidoreductase (HYD4), EC 1.12.7.2
   Reduced ferredoxin → Oxidized ferredoxin + Hydrogen  (cytosol)

7. hydrogenase (ubiquinone-8: 2 protons), periplasmatic (HYD1pp)
   Hydrogen [cytosol] + 2 proton [cytosol] + Ubiquinone-8 [cytosol] → 2 proton [periplasm] + Ubiquinol-8 [cytosol]

8. NADH dehydrogenase (ubiquinone-8 ) (NADH5), EC 1.6.5.3
   proton + Nicotinamide adenine dinucleotide - reduced + Ubiquinone-8 → Nicotinamide adenine dinucleotide + Ubiquinol-8  (cytosol)
   Genes: g.3281.peg.1742 or g.3281.peg.3270
   MetaNetX MNXR83430

9. NADH dehydrogenase (ubiquinone-8 & 3.5 protons), periplasmatic (NADH6pp)
   4.5 proton [cytosol] + Nicotinamide adenine dinucleotide - reduced [cytosol] + Ubiquinone-8 [cytosol] → 3.5 proton [periplasm] + Nicotinamide adenine dinucleotide [cytosol] + Ubiquinol-8 [cytosol]

10. NADH dehydrogenase (demethylmenaquinone-8 & 0 protons) (NADH9), EC 1.6.5.3
   2-Demethylmenaquinone 8 + proton + Nicotinamide adenine dinucleotide - reduced → 2-Demethylmenaquinol 8 + Nicotinamide adenine dinucleotide  (cytosol)
   Genes: g.3281.peg.3270 or g.3281.peg.1742
   MetaNetX MNXR26765

11. cytochrome oxidase bd (menaquinol-8: 2 protons), periplasmatic (CYTBD2pp)
   2 proton [cytosol] + Menaquinol 8 [cytosol] + 0.5 O2 [cytosol] → Water [cytosol] + 2 proton [periplasm] + Menaquinone 8 [cytosol]

12. NADH dehydrogenase (menaquinone-8 & 0 protons) (NADH10), EC 1.6.5.3
   proton + Menaquinone 8 + Nicotinamide adenine dinucleotide - reduced → Menaquinol 8 + Nicotinamide adenine dinucleotide  (cytosol)
   Genes: g.3281.peg.1742 or g.3281.peg.3270
   MetaNetX MNXR83428

Genes: g.3281.peg.3338, g.3281.peg.688, g.3281.peg.1742, g.3281.peg.3270